Organism: Uruburuella suis 125802, genome GCF_022870845.1 (Betaproteobacteria); 7 of 9 orthologous groups of one pathway present.

- FolE2, GTP cyclohydrolase II (COG1469; EC 3.5.4.16): LVJ78_RS02585 (WP_132953360.1, 257 aa)
  GTP + H2O = 7,8-dihydroneopterin 3'-triphosphate + formate + H(+)
- NIF3, GTP cyclohydrolase II (COG0327; EC 3.5.4.16): LVJ78_RS10895 (WP_132954026.1, 249 aa)
  GTP + H2O = 7,8-dihydroneopterin 3'-triphosphate + formate + H(+)
- FolB, Dihydroneopterin aldolase (COG1539; EC 4.1.2.25): LVJ78_RS05720 (WP_132952307.1, 120 aa)
  7,8-dihydroneopterin = 6-hydroxymethyl-7,8-dihydropterin + glycolaldehyde
- FolK, 7,8-dihydro-6-hydroxymethylpterin-pyrophosphokinase (COG0801; EC 2.7.6.3): LVJ78_RS06065 (WP_132954863.1, 165 aa)
  6-hydroxymethyl-7,8-dihydropterin + ATP = (7,8-dihydropterin-6-yl)methyl diphosphate + AMP + H(+)
- FolP, Dihydropteroate synthase (COG0294; EC 2.5.1.15): LVJ78_RS08210 (WP_132953223.1, 285 aa)
  (7,8-dihydropterin-6-yl)methyl diphosphate + 4-aminobenzoate = 7,8-dihydropteroate + diphosphate
- FolC, Folylpolyglutamate synthase/Dihydrofolate synthase (COG0285; EC 6.3.2.12;EC 6.3.2.17): LVJ78_RS07045 (WP_132953071.1, 430 aa)
  7,8-dihydropteroate + L-glutamate + ATP = 7,8-dihydrofolate + ADP + phosphate + H(+); (6S)-5,6,7,8-tetrahydrofolyl-(gamma-L-Glu)(n) + L-glutamate + ATP = (6S)-5,6,7,8-tetrahydrofolyl-(gamma-L-Glu)(n+1) + ADP + phosphate + H(+)
- FolA, Dihydrofolate reductase (COG0262; EC 1.5.1.3): LVJ78_RS03430 (WP_132954004.1, 161 aa)
  (6S)-5,6,7,8-tetrahydrofolate + NADP(+) = 7,8-dihydrofolate + NADPH + H(+)
Not found in this genome: FolE (COG0302), PhoA (COG1785)

Pathway or system: Folate biosynthesis.
